Organism: Arabidopsis thaliana
Source: MapMan bin assignment (MapMan store resource 532)

Genes assigned to this bin (1):
- AUG2 (HAUS augmin-like complex subunit)

MapMan bin: Cytoskeleton organisation > microtubular network > microtubule Tubulin heterodimer formation > Augmin gamma-Tubulin Ring Complex recruiting complex > component AUG2
Identifier: 20.1.2.2.2
Parent bin: Cytoskeleton organisation > microtubular network > microtubule Tubulin heterodimer formation > Augmin gamma-Tubulin Ring Complex recruiting complex
